Organism: Schrenkiella parvula
Source: MapMan bin assignment (PLAZA 5.0)

Genes assigned to this bin (3):
- Sp6g36620
- Sp6g38030
- Sp3g08920

MapMan bin: Protein biosynthesis > ribosome biogenesis > small ribosomal subunit (SSU) > SSU proteome > component RPS17
Identifier: 17.1.3.1.19
Parent bin: Protein biosynthesis > ribosome biogenesis > small ribosomal subunit (SSU) > SSU proteome
